One subsystem of AGORA2 Lactobacillus buchneri CD034, a genome-scale metabolic model of Lactobacillus buchneri CD034, version 2.01: 10 reactions and 13 genes.
Reactions are grouped by the subsystem they have in other AGORA2 strains.

1. 7alpha,12alpha-dihydroxy-3-oxochol-4-enoate hydro-lyase
   7alpha,12alpha-Dihydroxy-3-oxochol-4-enoate ⇌ H2O + 12alpha-Hydroxy-3-oxochola-4,6-dienoate  (cytoplasm)
   Genes: WP_013728117.1

2. Glycochenodeoxycholate hydrolysis by bile salt hydrolase (EC 3.5.1.24)
   glycochenodeoxycholate + H2O → chenodeoxycholate + Glycine + H+  (extracellular)

3. Glycocholate hydrolysis by bile salt hydrolase (EC 3.5.1.24)
   glycocholate + H2O → Cholate + Glycine + H+  (extracellular)

4. Glycodeoxycholate hydrolysis by bile salt hydrolase (EC 3.5.1.24)
   Glycodeoxycholic Acid + H2O → deoxycholic acid + Glycine + H+  (extracellular)
   Genes: WP_014939699.1 or LBUCD034_RS01135 or KE627_RS11110 or WP_014940565.1 or LBUCD034_RS08580 or LBUCD034_RS05540 or LBUCD034_RS04180 or WP_014939244.1

5. Glycolithocholate hydrolysis by bile salt hydrolase (EC 3.5.1.24)
   glycolithocholate + H2O → lithocholate + Glycine  (extracellular)

6. rxn03289
   3alpha,7alpha,12alpha,24-Tetrahydroxy-5beta-cholestanoyl-CoA + NAD+ ⇌ 3alpha,7alpha,12alpha-trihydroxy-24-oxo-5beta-cholestan-26-oyl-CoA(4-) + H+ + NADH  (cytoplasm)
   Genes: LBUCD034_RS11595 or LBUCD034_RS00245 or LBUCD034_RS00765 or LBUCD034_RS00610

7. Taurochenodeoxycholate hydrolysis by bile salt hydrolase (EC 3.5.1.24, EC 3.5.1.74)
   H2O + taurochenodeoxycholate → chenodeoxycholate + H+ + Taurine  (extracellular)

8. Taurocholate hydrolysis by bile salt hydrolase (EC 3.5.1.24)
   H2O + taurocholate → Cholate + H+ + Taurine  (extracellular)

9. Taurodeoxycholate hydrolysis by bile salt hydrolase (EC 3.5.1.24)
   H2O + Taurodeoxycholic acid → deoxycholic acid + Taurine  (extracellular)
   Genes: LBUCD034_RS01135 or WP_014939699.1 or KE627_RS11110 or WP_014940565.1 or LBUCD034_RS08580 or LBUCD034_RS05540 or LBUCD034_RS04180 or WP_014939244.1

10. Taurolithocholate hydrolysis by bile salt hydrolase (EC 3.5.1.24)
   taurolithocholate + H2O → lithocholate + Taurine  (extracellular)

Genes: WP_013728117.1, WP_014939699.1, LBUCD034_RS01135, KE627_RS11110, WP_014940565.1, LBUCD034_RS08580, LBUCD034_RS05540, LBUCD034_RS04180, WP_014939244.1, LBUCD034_RS11595, LBUCD034_RS00245, LBUCD034_RS00765, LBUCD034_RS00610

Subsystem: Bile acid metabolism